Niallia oryzisoli DSM 29761

Carbohydrate-active enzymes of this genome, by CAZy family (locus or protein name [GenBank protein]).
Taxonomy ID: 1737571
Lineage: cellular organisms; Bacteria; Bacillati; Bacillota; Bacilli; Caryophanales; Bacillaceae; Niallia
Glycoside Hydrolases (GH) in 31 proteins; GlycosylTransferases (GT) in 58 proteins; Carbohydrate Esterases (CE) in 7 proteins; Carbohydrate-Binding Modules (CBM) in 25 proteins

GH1 (1): R4Z09_25045 (AscB) [WVX80477.1]
GH2 (1): R4Z09_28100 (UidA) [WVX81032.1]
GH3 (5): R4Z09_28050 [WVX81023.1]; R4Z09_19185 (NagZ) [WVX79420.1]; R4Z09_20435 [WVX79637.1]; R4Z09_20430 [WVX79636.1]; R4Z09_13025 [WVX83827.1]
GH8 (1): R4Z09_12590 (fragment) [WVX83754.1]
GH13 (3): R4Z09_21595 (TreC) [WVX79858.1]; R4Z09_23145 [WVX80152.1]; R4Z09_27190 [WVX80859.1]
GH18 (4): R4Z09_10960 [WVX83466.1]; R4Z09_22015 [WVX79939.1]; R4Z09_12955 [WVX83816.1]; R4Z09_11660 (fragment) [WVX83590.1]
GH18+CE4+GT2 (1): R4Z09_28640 [WVX81129.1]
GH23 (1): R4Z09_22875 [WVX80100.1]
GH32 (1): R4Z09_19055 [WVX79395.1]
GH73 (3): R4Z09_27925 [WVX81001.1]; R4Z09_25905 [WVX80638.1]; R4Z09_25845 [WVX80626.1]
GHnc (4): R4Z09_25900 [WVX80637.1]; R4Z09_29055 [WVX84516.1]; R4Z09_25330 [WVX80527.1]; R4Z09_17325 [WVX79067.1]
GT1 (3): R4Z09_14910 [WVX84164.1]; R4Z09_25875 (PssD) [WVX80632.1]; R4Z09_25870 (PssE) (fragment) [WVX80631.1]
GT2 (13): R4Z09_25790 [WVX80615.1]; R4Z09_03205 [WVX82039.1]; R4Z09_28895 [WVX84514.1]; R4Z09_02415 [WVX81907.1]; R4Z09_30610 [WVX81443.1]; R4Z09_25810 [WVX80619.1]; R4Z09_28115 [WVX84501.1]; R4Z09_25795 [WVX80616.1]; R4Z09_24160 [WVX80318.1]; R4Z09_27425 [WVX80905.1]; R4Z09_27395 [WVX80899.1]; R4Z09_02535 [WVX81926.1]; R4Z09_27475 [WVX80914.1]
GT4 (20): R4Z09_15695 [WVX78762.1]; R4Z09_25890 [WVX80635.1]; R4Z09_25880 [WVX80633.1]; R4Z09_16485 [WVX78905.1]; R4Z09_07050 [WVX82733.1]; R4Z09_14020 [WVX84004.1]; R4Z09_27410 [WVX80902.1]; R4Z09_27465 [WVX80912.1]; R4Z09_05175 [WVX82376.1]; R4Z09_27490 [WVX84496.1]; R4Z09_27415 [WVX80903.1]; R4Z09_08080 (BshA) [WVX82921.1]; R4Z09_27485 [WVX80916.1]; R4Z09_26270 [WVX80709.1]; R4Z09_28180 [WVX81046.1]; R4Z09_14025 (fragment) [WVX84005.1]; R4Z09_17225 [WVX79047.1]; R4Z09_15600 [WVX84292.1]; R4Z09_28205 [WVX81051.1]; R4Z09_27430 [WVX80906.1]
GT5 (1): R4Z09_23800 (GlgA) [WVX80277.1]
GT28 (4): R4Z09_13910 [WVX83983.1]; R4Z09_14775 (fragment) [WVX84143.1]; R4Z09_08875 (MurG) [WVX83076.1]; R4Z09_14780 (fragment) [WVX84144.1]
GT32 (1): R4Z09_27435 [WVX80907.1]
GT35 (1): R4Z09_23795 [WVX80276.1]
GT51 (6): R4Z09_12685 [WVX83772.1]; R4Z09_08145 [WVX82934.1]; R4Z09_30015 [WVX81337.1]; R4Z09_10145 [WVX84368.1]; R4Z09_23400 [WVX80201.1]; R4Z09_11370 [WVX83540.1]
GT101 (1): R4Z09_27390 [WVX80898.1]
GT119 (4): R4Z09_08870 (SpovE) [WVX83075.1]; R4Z09_08650 [WVX83031.1]; R4Z09_24645 [WVX80407.1]; R4Z09_01980 [WVX81838.1]
GT122 (1): R4Z09_27470 [WVX80913.1]
GT132 (1): R4Z09_26265 [WVX80708.1]
GTnc (1): R4Z09_26240 [WVX80703.1]
CE4 (5): R4Z09_00940 (PdaB) [WVX81656.1]; R4Z09_17620 [WVX79122.1]; R4Z09_29820 [WVX81301.1]; R4Z09_04755 (PdaA) [WVX84325.1]; R4Z09_09570 [WVX83208.1]
CE9 (1): R4Z09_26810 (NagA) [WVX80789.1]
CBM34+GH13 (1): R4Z09_23150 [WVX80153.1]
CBM48+GH13 (1): R4Z09_23815 (GlgB) [WVX80280.1]
CBM50 (11): R4Z09_07765 [WVX82863.1]; R4Z09_28650 [WVX81131.1]; R4Z09_18130 [WVX79217.1]; R4Z09_06315 (SafA) [WVX82594.1]; R4Z09_06145 (SpoviD) [WVX82561.1]; R4Z09_08495 [WVX83000.1]; R4Z09_17120 [WVX79028.1]; R4Z09_08455 [WVX82992.1]; R4Z09_13430 [WVX83893.1]; R4Z09_11150 [WVX83501.1]; R4Z09_07795 [WVX82868.1]
CBM50+CBM50 (4): R4Z09_28885 [WVX81172.1]; R4Z09_29550 [WVX81251.1]; R4Z09_17685 [WVX79134.1]; R4Z09_07095 [WVX82742.1]
CBM50+CBM50+CBM50 (2): R4Z09_22635 [WVX80053.1]; R4Z09_18170 [WVX79224.1]
CBM50+CBM50+CBM50+CBM50 (1): R4Z09_29105 [WVX81207.1]
CBM50+CBM50+CBM50+CBM50+GH18 (1): R4Z09_00095 [WVX81512.1]
CBM50+CBM50+CBM50+GH18 (1): R4Z09_27915 [WVX80999.1]
CBM50+CBM50+GH18 (1): R4Z09_04240 [WVX82219.1]
CBM68+CBM48+GH13 (1): R4Z09_23505 (PulA) [WVX80221.1]